Organism: Merismopedia glauca CCAP 1448/3. Proteins placed by automatic annotation (unreviewed entries).

Member: N-acetylmuramic acid 6-phosphate etherase (EC 4.2.1.126). Genes: murQ (C7B64_04340, A0A2T1C7P3)
  N-acetyl-D-muramate 6-phosphate + H2O = N-acetyl-D-glucosamine 6-phosphate + (R)-lactate [RHEA:26410]

Pathway: N-acetylmuramate degradation (amino-sugar metabolism) in Merismopedia glauca CCAP 1448/3.
